# RNA processing > RNA 3'-end processing > snRNA maturation > DSP snRNA processing complex > component DSP2

Organism: Triticum aestivum
Source: MapMan bin assignment (PLAZA 5.0)

Genes assigned to this bin (2):
- LOC123086571 (integrator complex subunit 3)
- TraesCS4D03G0211800

Identifier: 16.3.2.1.2
Parent bin: RNA processing > RNA 3'-end processing > snRNA maturation > DSP snRNA processing complex
